Organism: Phytophthora infestans. Proteins placed by automatic annotation (unreviewed entries).

Sub-pathway: L-serine from 3-phospho-D-glycerate
Step 1 of 3: phosphoglycerate dehydrogenase (EC 1.1.1.95). Genes: GN244_ATG14903 (A0A833T3J3)
  (2R)-3-phosphoglycerate + NAD(+) = 3-phosphooxypyruvate + NADH + H(+) [RHEA:12641]
Step 1 of 3: phosphoglycerate dehydrogenase (EC 1.1.1.95); 2-oxoglutarate reductase (EC 1.1.1.399). Genes: GN244_ATG17855 (A0A833W571)
  (2R)-3-phosphoglycerate + NAD(+) = 3-phosphooxypyruvate + NADH + H(+) [RHEA:12641]
  (R)-2-hydroxyglutarate + NAD(+) = 2-oxoglutarate + NADH + H(+) [RHEA:49612]

Not placed at a step:
Other members. Genes: GN244_ATG14878 (A0A833S585)

Pathway: L-serine biosynthesis (amino-acid biosynthesis) in Phytophthora infestans.
